Organism: Desulfobacula toluolica Tol2. Proteins placed by automatic annotation (unreviewed entries).

Sub-pathway: UDP from UMP (UMPK route)
Step 1 of 1: UMP kinase (EC 2.7.4.22). Genes: pyrH2 (TOL2_C16370, K0N755)
  UMP + ATP = UDP + ADP [RHEA:24400]

Sub-pathway: CTP from UDP
Step 2 of 2: CTP synthase (glutamine hydrolyzing) (EC 6.3.4.2). Genes: pyrG (TOL2_C18150, K0NFR1)
  UTP + L-glutamine + ATP + H2O = CTP + L-glutamate + ADP + phosphate + 2 H(+) [RHEA:26426]
  UTP + NH4(+) + ATP = CTP + ADP + phosphate + 2 H(+) [RHEA:16597]
  L-glutamine + H2O = L-glutamate + NH4(+) [RHEA:15889]

Pathway: CTP biosynthesis via de novo pathway (pyrimidine metabolism) in Desulfobacula toluolica Tol2.
